Phascolomyces articulosus v1.0 (Phaart1)
========================================

Carbohydrate-active enzymes of this genome, by CAZy family (JGI protein ids).
Taxonomy ID: 60185
Lineage: cellular organisms; Eukaryota; Opisthokonta; Fungi; Fungi incertae sedis; Mucoromycota; Mucoromycotina; Mucoromycetes; Mucorales; Lichtheimiaceae; Phascolomyces
PMID: 35996588
Glycoside Hydrolases (GH) in 141 proteins; GlycosylTransferases (GT) in 127 proteins; Polysaccharide Lyases (PL) in 7 proteins; Carbohydrate Esterases (CE) in 27 proteins; Auxiliary Activitys (AA) in 20 proteins; Carbohydrate-Binding Modules (CBM) in 30 proteins

GH3
  478599
  470083
  476696
  556240
  476702
  556128
  547562
  513908
  323405
  507875
GH5
  436670
  405342
  507658
  497197
  586555
  471506
  473967
  491638
GH8
  104310
GH9
  486837
  535424
  446177
GH12
  539222
  411148
  405697
  444211
GH13
  436595
GH13+GH133
  509365
GH15
  546258
  457791
  555830
  543130
GH16
  594957
  476032
  546580
  556045
  434619
  533495
GH17
  557198
  506272
  546642
  492854
GH18
  595892
  549463
  431219
  42494
  548917
  439682
  514478
  584256
  507709
  446022
GH18+CBM19
  542506
GH18+CBM5+CBM5
  592634
GH20
  439645
  564325
  493646
GH25
  508108
  541590
  604486
  505031
GH27
  510715
  522776
GH27+CBM35
  180054
GH28
  479706
  438534
  558203
  605804
  353635
  436679
  538420
  560154
GH29
  469630
GH31
  575875
  229028
  503961
  74527
  496959
  511490
  524974
  445533
  424505
GH35
  568325
  458136
  435628
  588579
GH36
  512041
  503580
  439225
  80593
  578882
GH37
  494469
  545266
  206368
  532735
  494449
GH38
  429453
  428701
GH43
  446562
  580418
  556849
GH43+CBM91
  520501
GH46
  564766
  546980
GH47
  430094
  446824
  592428
  499718
  497455
GH51
  537311
  430053
GH63
  447678
GH72+CBM43
  544935
GH79
  610078
GH81
  527853
GH105
  500216
GH125
  132963
GH152
  493933
  425448
  441974
  427075
  493932
  425892
  531706
  565810
  546044
  425697
  531771
  420004
  517450
  432522
GHnc
  561768
  534720
  526294
  587214
  39697
GT1
  223494
  536209
  406424
  511395
  508304
  505187
GT2
  545350
  225199
  468383
  545247
  545498
  441301
  484749
  517395
  506790
  449100
  503255
  445623
  428835
  428389
  528700
  544446
  430213
  521668
  481191
  440763
  494013
  522087
  572442
  443636
  415657
  523781
  463790
  549119
  570828
GT3
  507247
GT4
  497944
  495564
  548801
  587086
  481891
  17460
GT8
  515607
  556478
  440188
GT10
  436569
  498947
GT15
  497386
  429045
  468209
  501159
  33374
  438183
  520481
  406139
  459304
  538665
  438150
  561131
  507952
  423201
  464142
GT20
  461472
  492108
  508150
  543294
  446742
  540577
  521135
GT21
  518194
GT22
  548726
  428532
  538410
  538409
  519560
GT24
  506687
GT31
  558484
GT31+GT32
  128534
GT33
  528523
GT34
  105013
  561036
  527868
GT39
  81469
  465525
  439324
  556581
  546306
  587105
  581482
  430509
GT41
  569632
GT47
  498582
GT48
  549224
  503785
  449210
  449215
GT49
  499397
  516525
  140434
  508997
  547240
  513595
  579129
GT50
  506631
GT57
  510770
  605775
GT58
  530579
GT59
  542585
GT62
  508505
  504670
  496692
  445095
  516415
GT64
  555471
GT66
  460939
GT69
  529262
GT71
  444088
  439640
GT76
  607193
GT77
  561344
  519296
  554920
  499819
GT139
  515302
GTnc
  509950
  448138
PL14
  547913
  516986
  484709
  497442
  441729
PL38
  461563
  443772
CE4
  572184
  558576
  422936
  495796
  422724
  436706
  526633
  491887
  417546
  430008
  570379
  544951
  546697
  491895
  505266
CE8
  571594
CE9
  522159
CE16
  500561
  515587
  537603
  416245
CEnc
  526374
  529907
  493128
  455807
  522152
CEnc+CBM108
  529448
AA1
  499508
  556507
  552401
  606764
  438405
  430045
  594101
  425077
  442843
  509592
  509322
AA2
  443341
  432437
AA5
  456790
  554893
AA6
  514734
  514737
  560103
  482324
  429363
CBM1+GH45
  545501
  136903
CBM12
  504010
  518816
CBM13
  509932
  498450
  526436
  541851
  501004
  503944
  497952
  519044
  603384
  500518
  539509
CBM13+CBM13+CBM13
  560413
CBM21
  515892
  557730
CBM21+GH15
  436871
CBM48
  533867
CBM48+GH13
  442321
CBM50
  510066
CBM50+CBM50
  536032
  472066